One subsystem of Gut microbiome atlas model msp_0922, a genome-scale metabolic model of unclassified Ruminococcaceae (metagenomic species pangenome msp_0922): 4 reactions.
The model file names no subsystems; reactions are grouped by the subsystem or pathway that their identifiers have in BiGG, VMH, KEGG or MetaCyc, so a group may be only a fragment of its pathway.

- NAD + L-Malate <=> NADH + Oxaloacetate + H+ in the cytosol. (S)-malate:NAD+ oxidoreductase (EC 1.1.1.37), no gene assigned.
- ATP + Pyruvate + H2CO3 <=> ADP + Phosphate + Oxaloacetate + H+ in the cytosol. Pyruvate:carbon-dioxide ligase (ADP-forming) (EC 6.4.1.1), no gene assigned.
- Succinate + Q <=> Fumarate + QH2 in the cytosol. Succinate:ubiquinone oxidoreductase (EC 1.3.5.1), no gene assigned.
- CoA + 2-Oxoglutarate + 2 Oxidizedferredoxin => CO2 + 2 H+ + Succinyl-CoA + 2 Reducedferredoxin in the cytosol. 2-oxoglutarate:ferredoxin oxidoreductase (decarboxylating) (EC 1.2.7.3), no gene assigned.

Subsystem: Citrate cycle (TCA cycle)